A KEGG organism pathway
Organism: Methanothermobacter wolfeii (Prokaryotes > Archaea > Methanobacteriota > Methanothermobacter)
Genes are placed on KEGG's reference pathway by orthology. The organism may not use every step.

Reaction sequence 1
(1) Pyruvate => (S)-2-Acetolactate. (S)-2-Acetolactate + CO2 <=> 2 Pyruvate (R00226, EC 2.2.1.6). Catalysed by acetolactate synthase I/II/III large subunit: ilvG (MWSIV6_0147), ilvB (MWSIV6_1822); acetolactate synthase I/III small subunit: ilvH (MWSIV6_1821).
(2) (S)-2-Acetolactate <=> 3-Hydroxy-3-methyl-2-oxobutanoic acid (R05071, EC 1.1.1.86). Catalysed by ketol-acid reductoisomerase: ilvC (MWSIV6_1820).
(3) 3-Hydroxy-3-methyl-2-oxobutanoic acid <=> (R)-2,3-Dihydroxy-3-methylbutanoate. (R)-2,3-Dihydroxy-3-methylbutanoate + NADP+ <=> 3-Hydroxy-3-methyl-2-oxobutanoic acid + NADPH + H+ (R04440, EC 1.1.1.86). Catalysed by ketol-acid reductoisomerase: ilvC.
* Alternative to steps 2-3: (S)-2-Acetolactate => (R)-2,3-Dihydroxy-3-methylbutanoate. (R)-2,3-Dihydroxy-3-methylbutanoate + NADP+ <=> (S)-2-Acetolactate + NADPH + H+ (R04439, EC 1.1.1.86). Catalysed by ketol-acid reductoisomerase: ilvC.
(4) (R)-2,3-Dihydroxy-3-methylbutanoate => 3-Methyl-2-oxobutanoic acid. (R)-2,3-Dihydroxy-3-methylbutanoate <=> 3-Methyl-2-oxobutanoic acid + H2O (R04441, EC 4.2.1.9). Catalysed by dihydroxy-acid dehydratase: ilvD (MWSIV6_1827).
(5) 3-Methyl-2-oxobutanoic acid => L-Valine. L-Valine + 2-Oxoglutarate <=> 3-Methyl-2-oxobutanoic acid + L-Glutamate (R01214, EC 2.6.1.42). Catalysed by branched-chain amino acid aminotransferase: ilvE (MWSIV6_1807).
(6) New starting compound: 2-Oxobutanoate => (S)-2-Aceto-2-hydroxybutanoate. Pyruvate + 2-Oxobutanoate <=> (S)-2-Aceto-2-hydroxybutanoate + CO2 (R08648, EC 2.2.1.6). Catalysed by acetolactate synthase I/II/III large subunit: ilvG, ilvB; acetolactate synthase I/III small subunit: ilvH.
(7) (S)-2-Aceto-2-hydroxybutanoate <=> (R)-3-Hydroxy-3-methyl-2-oxopentanoate (R05069, EC 1.1.1.86). Catalysed by ketol-acid reductoisomerase: ilvC.
(8) (R)-3-Hydroxy-3-methyl-2-oxopentanoate <=> (R)-2,3-Dihydroxy-3-methylpentanoate. (R)-2,3-Dihydroxy-3-methylpentanoate + NADP+ <=> (R)-3-Hydroxy-3-methyl-2-oxopentanoate + NADPH + H+ (R05068, EC 1.1.1.86). Catalysed by ketol-acid reductoisomerase: ilvC.
(9) (R)-2,3-Dihydroxy-3-methylpentanoate => (S)-3-Methyl-2-oxopentanoic acid. (R)-2,3-Dihydroxy-3-methylpentanoate <=> (S)-3-Methyl-2-oxopentanoic acid + H2O (R05070, EC 4.2.1.9). Catalysed by dihydroxy-acid dehydratase: ilvD.
(10) (S)-3-Methyl-2-oxopentanoic acid => L-Isoleucine. L-Isoleucine + 2-Oxoglutarate <=> (S)-3-Methyl-2-oxopentanoic acid + L-Glutamate (R02199, EC 2.6.1.42). Catalysed by branched-chain amino acid aminotransferase: ilvE.

Reaction sequence 2
(1) Pyruvate => (R)-2-Methylmalate. Acetyl-CoA + Pyruvate + H2O <=> (R)-2-Methylmalate + CoA (R07399, EC 2.3.3.21). Catalysed by (R)-citramalate synthase: cimA (MWSIV6_1098).
(2) (R)-2-Methylmalate => 2-Methylmaleate. (R)-2-Methylmalate <=> 2-Methylmaleate + H2O (R03896, EC 4.2.1.35). Catalysed by 3-isopropylmalate/(R)-2-methylmalate dehydratase large subunit: leuC (MWSIV6_1766); 3-isopropylmalate/(R)-2-methylmalate dehydratase small subunit: leuD (MWSIV6_1767).
(3) 2-Methylmaleate => D-erythro-3-Methylmalate. 2-Methylmaleate + H2O <=> D-erythro-3-Methylmalate (R03898, EC 4.2.1.35). Catalysed by 3-isopropylmalate/(R)-2-methylmalate dehydratase large subunit: leuC; 3-isopropylmalate/(R)-2-methylmalate dehydratase small subunit: leuD.
(4) D-erythro-3-Methylmalate => 2-Oxobutanoate. 2-Oxobutanoate + CO2 + NADH + H+ <=> D-erythro-3-Methylmalate + NAD+ (R00994, EC 1.1.1.85). Catalysed by 3-isopropylmalate dehydrogenase: leuB3 (MWSIV6_1768).

Reaction sequence 3
(1) 3-Methyl-2-oxobutanoic acid + Acetyl-CoA => alpha-Isopropylmalate. alpha-Isopropylmalate + CoA <=> Acetyl-CoA + 3-Methyl-2-oxobutanoic acid + H2O (R01213, EC 2.3.3.13). Catalysed by 2-isopropylmalate synthase: leuA (MWSIV6_0017).
(2) alpha-Isopropylmalate <=> (2R,3S)-3-Isopropylmalate. alpha-Isopropylmalate <=> 2-Isopropylmaleate + H2O (R03968, EC 4.2.1.33). Catalysed by 3-isopropylmalate/(R)-2-methylmalate dehydratase large subunit: leuC; 3-isopropylmalate/(R)-2-methylmalate dehydratase small subunit: leuD. Then: (2R,3S)-3-Isopropylmalate <=> 2-Isopropylmaleate + H2O (R04001, EC 4.2.1.33). Catalysed by 3-isopropylmalate/(R)-2-methylmalate dehydratase large subunit: leuC; 3-isopropylmalate/(R)-2-methylmalate dehydratase small subunit: leuD.
(3) (2R,3S)-3-Isopropylmalate => 4-Methyl-2-oxopentanoate. (2R,3S)-3-Isopropylmalate + NAD+ <=> (2S)-2-Isopropyl-3-oxosuccinate + NADH + H+ (R04426, EC 1.1.1.85). Catalysed by 3-isopropylmalate dehydrogenase: leuB3. Then: 4-Methyl-2-oxopentanoate + CO2 <=> (2S)-2-Isopropyl-3-oxosuccinate (R01652). Non-enzymatic.

Further reactions
* L-Leucine <=> 4-Methyl-2-oxopentanoate. L-Leucine + 2-Oxoglutarate <=> 4-Methyl-2-oxopentanoate + L-Glutamate (R01090, EC 2.6.1.42). Catalysed by branched-chain amino acid aminotransferase: ilvE.

The pathway described above: Valine, leucine and isoleucine biosynthesis - Methanothermobacter wolfeii
KEGG pathway mwo00290
Class: Metabolism > Amino acid metabolism

Modules complete in this genome
* Valine/isoleucine biosynthesis, pyruvate => valine / 2-oxobutanoate => isoleucine (M00019)
* Isoleucine biosynthesis, pyruvate => 2-oxobutanoate (M00535)
* Leucine biosynthesis, 2-oxoisovalerate => 2-oxoisocaproate (M00432)
